One subsystem of 8030 (GEMsforTrophicLevels), a genome-scale metabolic model of Salmo salar: 10 reactions and 393 genes.

reaction | equation | compartment | EC | gene rule | PMID
HMR_7624 | [protein]-omega-N-(ADP-D-ribosyl)-L-arginine + H2O => [protein]-L-arginine + ADP-ribose | cytosol | 3.2.2.19 | LOC106586332 | -
HMR_7622 | [protein]-L-arginine + H2O => [protein]-L-citrulline + NH4+ | cytosol | 3.5.3.15 | LOC100380857 or LOC106583007 | -
HMR_9735 | [protein]-L-citrulline + H2O => [protein] + citrulline | cytosol | - | - | -
HMR_7282 | [protein] + asparagine => [protein]-L-asparagine + H2O | cytosol | - | - | -
HMR_7616 | [protein] + tyrosine => [protein]-L-tyrosine + H2O | cytosol | - | - | -
HMR_7617 | [protein]-L-tyrosine + ATP => [protein]-tyrosine-phosphate + ADP + H+ | cytosol | 2.7.10.1, 2.7.10.2, 2.7.12.1, 2.7.12.2 | (ENSSSAG00000040805 and kdr) or ((LOC106600426 or LOC106579586 or LOC106569312 or LOC106590362) and erbb2) or LOC106602933 or LOC106599529 or map2k6 or ENSSSAG00000002268 or LOC106560269 or LOC106603086 or LOC106576264 or LOC106573821 or LOC106578585 or ENSSSAG00000003053 or LOC100380851 or LOC106605832 or LOC106561388 or LOC106610440 or LOC106560270 or LOC106611876 or LOC106611874 or LOC106585011 or LOC106564723 or LOC106568848 or ENSSSAG00000004565 or LOC106605755 or ENSSSAG00000004921 or ENSSSAG00000005296 or LOC106604566 or LOC106598436 or LOC106561486 or srk2 or dyrk1aa or LOC106572127 or LOC106581317 or LOC106605284 or ENSSSAG00000007376 or ENSSSAG00000007558 or ENSSSAG00000009062 or LOC106605052 or LOC106606667 or mp2k2 or ENSSSAG00000010275 or LOC106587393 or ENSSSAG00000012856 or LOC106561362 or LOC100196779 or LOC106613845 or LOC106584138 or ddr1 or LOC106560289 or ENSSSAG00000018373 or ENSSSAG00000022974 or ENSSSAG00000027128 or ephb3b or ENSSSAG00000035259 or clk4a or jak1 or LOC106601287 or mkk6a or LOC106608317 or mertka or LOC106562249 or ENSSSAG00000040937 or ENSSSAG00000041024 or LOC106600510 or ENSSSAG00000041184 or ephb1 or LOC106573533 or LOC106588992 or LOC106612060 or ENSSSAG00000041735 or LOC106583107 or ENSSSAG00000041999 or LOC106567112 or LOC106568442 or LOC106565756 or LOC106606355 or LOC106573120 or LOC106567959 or LOC106569756 or tyro3 or ENSSSAG00000044281 or LOC106613872 or LOC106602229 or ENSSSAG00000044467 or LOC106566947 or LOC106572626 or LOC106604351 or LOC106560517 or LOC106605641 or LOC106565537 or LOC106609440 or ENSSSAG00000046893 or LOC106604848 or ret or LOC106604846 or map2k4 or axl or ENSSSAG00000047403 or LOC106561717 or igf1ra or ENSSSAG00000047858 or ENSSSAG00000047948 or LOC106608865 or LOC106580092 or LOC106600145 or ENSSSAG00000048466 or LOC106582203 or LOC106583830 or LOC106568434 or LOC106560633 or flt1 or LOC106598805 or LOC106571025 or ENSSSAG00000051265 or LOC106573028 or ENSSSAG00000051970 or LOC106583950 or LOC106563284 or ENSSSAG00000052809 or ENSSSAG00000052920 or hck or ENSSSAG00000053106 or LOC106583686 or LOC106594523 or LOC106573628 or LOC106573762 or ENSSSAG00000054806 or LOC106607729 or ENSSSAG00000054883 or LOC106579428 or lyn or LOC106582188 or LOC106564807 or ENSSSAG00000055704 or LOC106586535 or fgfr1b or LOC106588191 or LOC106576891 or LOC106569458 or ENSSSAG00000057158 or LOC106583220 or ENSSSAG00000057525 or LOC106604913 or ENSSSAG00000058086 or LOC106584369 or erbb4b or ENSSSAG00000058592 or LOC106585563 or clk4b or LOC106590453 or ENSSSAG00000060743 or ENSSSAG00000061309 or LOC100329180 or ENSSSAG00000061654 or LOC106607218 or LOC100194878 or ENSSSAG00000062885 or LOC106566817 or fynb or btk or LOC106568720 or LOC106591469 or ENSSSAG00000065432 or epha3 or peak1 or LOC106603446 or LOC106586540 or LOC106568728 or ENSSSAG00000066410 or LOC106583288 or LOC106562076 or ENSSSAG00000066752 or kita or ENSSSAG00000067123 or ENSSSAG00000067201 or dyrk4 or ephb3a or jak2b or LOC106571322 or LOC106582756 or LOC106572678 or ENSSSAG00000068812 or ENSSSAG00000069352 or LOC106613905 or LOC106567054 or LOC106562350 or topk or LOC106584117 or ntrk2a or LOC106572901 or LOC106571317 or ENSSSAG00000070851 or LOC106578703 or ntrk3a or ENSSSAG00000071171 or met or LOC106611249 or ENSSSAG00000072036 or LOC106568558 or fer or LOC106581868 or LOC106613678 or ENSSSAG00000073705 or ephb2b or yes1 or LOC106568339 or LOC106565894 or ENSSSAG00000074963 or LOC106581140 or LOC106613008 or LOC106565074 or ENSSSAG00000076537 or syk or ENSSSAG00000076683 or LOC106563561 or spryd3 or fgfr1a or yrk or ptk7b or LOC106584018 or ENSSSAG00000079272 or ENSSSAG00000079476 or LOC106613452 or LOC106584319 or ENSSSAG00000080300 or ENSSSAG00000080433 or LOC106599373 or ENSSSAG00000081058 or LOC100286690 or LOC106600441 or ENSSSAG00000081199 or LOC106582868 or LOC106572237 | -
HMR_7618 | [protein]-tyrosine-phosphate + H2O => [protein]-L-tyrosine + Pi | cytosol | 3.1.3.48 | ENSSSAG00000000056 or ENSSSAG00000000183 or LOC123723933 or ENSSSAG00000001786 or ENSSSAG00000001989 or ENSSSAG00000003677 or dusp6 or ptpn11a or ENSSSAG00000004702 or ENSSSAG00000005055 or ENSSSAG00000005078 or cdc25b or LOC106563492 or LOC106611914 or tpte or LOC106563618 or zgc:77752 or dusp5 or LOC106570261 or ptprnb or LOC106573944 or dusp12 or ENSSSAG00000008056 or ENSSSAG00000008073 or LOC106611157 or cdc25d or LOC106570353 or ENSSSAG00000008913 or ptpmt1 or LOC106588968 or ENSSSAG00000009645 or ENSSSAG00000015321 or ENSSSAG00000015414 or tp4a1 or ENSSSAG00000019360 or ENSSSAG00000025159 or LOC106564480 or ENSSSAG00000032658 or LOC106596771 or LOC106571910 or LOC106604105 or ptpn6 or ENSSSAG00000039480 or ENSSSAG00000039703 or ENSSSAG00000039959 or ptpn2b or ENSSSAG00000040953 or LOC106583664 or ENSSSAG00000042644 or ptpn3 or ENSSSAG00000043008 or ENSSSAG00000043011 or LOC106613592 or ptpn9a or ptpn1 or LOC106594265 or LOC106565195 or ENSSSAG00000044544 or LOC106566750 or ENSSSAG00000045049 or tp4a2 or LOC106588628 or LOC106586301 or LOC106592985 or ENSSSAG00000046964 or ENSSSAG00000047466 or LOC106573036 or LOC106570418 or ptprfa or ENSSSAG00000050429 or LOC106583412 or LOC106608333 or LOC106588828 or LOC106573126 or LOC106582393 or LOC106574644 or ptpn13 or LOC106581009 or LOC106609210 or ENSSSAG00000055810 or LOC106585478 or LOC106578615 or ENSSSAG00000056177 or LOC106582631 or ENSSSAG00000057370 or ENSSSAG00000057408 or cdkn3 or ENSSSAG00000059717 or ENSSSAG00000060654 or ptp4a2a or LOC106604982 or ENSSSAG00000062460 or dnajc6 or LOC106580311 or LOC106575192 or ptprn2 or dusp10 or LOC100380677 or ENSSSAG00000065375 or LOC106584181 or ENSSSAG00000065846 or LOC106585187 or LOC106568821 or ptprc or LOC106565854 or LOC106565046 or ENSSSAG00000067788 or ptprub or ENSSSAG00000068985 or ENSSSAG00000069116 or LOC106611700 or LOC106589035 or ENSSSAG00000070984 or ptprk or LOC106576571 or LOC106565330 or LOC106605337 or ENSSSAG00000073257 or LOC106576082 or dusp23b or ENSSSAG00000074351 or LOC106580574 or LOC106561046 or ENSSSAG00000075016 or ENSSSAG00000075166 or LOC106571353 or LOC106582506 or ENSSSAG00000075411 or LOC106561044 or LOC106583528 or ptn7 or ENSSSAG00000075911 or LOC106584991 or LOC106583020 or LOC106599468 or ENSSSAG00000077732 or ENSSSAG00000077739 or LOC106574264 or ENSSSAG00000078722 or LOC106579950 or LOC106584593 or si:ch211-203d1.3 or ENSSSAG00000079265 or LOC106568203 or ptprz1a or LOC106565282 or ENSSSAG00000080324 or ENSSSAG00000080504 or ENSSSAG00000081120 | -
HMR_7619 | [protein]-L-tyrosine + PAPS <=> [protein]-tyrosine-O-sulfate + H+ + PAP | cytosol | 2.8.2.20 | LOC106581522 or LOC106613355 or tpst2 | -
HMR_7621 | [protein] + arginine => [protein]-L-arginine + H2O | cytosol | - | - | -
HMR_7626 | H2O + N(omega)-(ADP-D-ribosyl)-L-arginine => ADP-ribose + arginine | cytosol | 3.2.2.19 | LOC106586332 | -

Genes: ENSSSAG00000040805, kdr, LOC106600426, LOC106579586, LOC106569312, LOC106590362, erbb2, LOC106602933, LOC106599529, map2k6, ENSSSAG00000002268, LOC106560269, LOC106603086, LOC106576264, LOC106573821, LOC106578585, ENSSSAG00000003053, LOC100380851, LOC106605832, LOC106561388, LOC106610440, LOC106560270, LOC106611876, LOC106611874, LOC106585011, LOC106564723, LOC106568848, ENSSSAG00000004565, LOC106605755, ENSSSAG00000004921, ENSSSAG00000005296, LOC106604566, LOC106598436, LOC106561486, srk2, dyrk1aa, LOC106572127, LOC106581317, LOC106605284, ENSSSAG00000007376, ENSSSAG00000007558, ENSSSAG00000009062, LOC106605052, LOC106606667, mp2k2, ENSSSAG00000010275, LOC106587393, ENSSSAG00000012856, LOC106561362, LOC100196779, LOC106613845, LOC106584138, ddr1, LOC106560289, ENSSSAG00000018373, ENSSSAG00000022974, ENSSSAG00000027128, ephb3b, ENSSSAG00000035259, clk4a, jak1, LOC106601287, mkk6a, LOC106608317, mertka, LOC106562249, ENSSSAG00000040937, ENSSSAG00000041024, LOC106600510, ENSSSAG00000041184, ephb1, LOC106573533, LOC106588992, LOC106612060, ENSSSAG00000041735, LOC106583107, ENSSSAG00000041999, LOC106567112, LOC106568442, LOC106565756, LOC106606355, LOC106573120, LOC106567959, LOC106569756, tyro3, ENSSSAG00000044281, LOC106613872, LOC106602229, ENSSSAG00000044467, LOC106566947, LOC106572626, LOC106604351, LOC106560517, LOC106605641, LOC106565537, LOC106609440, ENSSSAG00000046893, LOC106604848, ret, LOC106604846, map2k4, axl, ENSSSAG00000047403, LOC106561717, igf1ra, ENSSSAG00000047858, ENSSSAG00000047948, LOC106608865, LOC106580092, LOC106600145, ENSSSAG00000048466, LOC106582203, LOC106583830, LOC106568434, LOC106560633, flt1, LOC106598805, LOC106571025, ENSSSAG00000051265, LOC106573028, ENSSSAG00000051970, LOC106583950, LOC106563284, ENSSSAG00000052809, ENSSSAG00000052920, hck, ENSSSAG00000053106, LOC106583686, LOC106594523, LOC106573628, LOC106573762, ENSSSAG00000054806, LOC106607729, ENSSSAG00000054883, LOC106579428, lyn, LOC106582188, LOC106564807, ENSSSAG00000055704, LOC106586535, fgfr1b, LOC106588191, LOC106576891, LOC106569458, ENSSSAG00000057158, LOC106583220, ENSSSAG00000057525, LOC106604913, ENSSSAG00000058086, LOC106584369, erbb4b, ENSSSAG00000058592, LOC106585563, clk4b, LOC106590453, ENSSSAG00000060743, ENSSSAG00000061309, LOC100329180, ENSSSAG00000061654, LOC106607218, LOC100194878, ENSSSAG00000062885, LOC106566817, fynb, btk, LOC106568720, LOC106591469, ENSSSAG00000065432, epha3, peak1, LOC106603446, LOC106586540, LOC106568728, ENSSSAG00000066410, LOC106583288, LOC106562076, ENSSSAG00000066752, kita, ENSSSAG00000067123, ENSSSAG00000067201, dyrk4, ephb3a, jak2b, LOC106571322, LOC106582756, LOC106572678, ENSSSAG00000068812, ENSSSAG00000069352, LOC106613905, LOC106567054, LOC106562350, topk, LOC106584117, ntrk2a, LOC106572901, LOC106571317, ENSSSAG00000070851, LOC106578703, ntrk3a, ENSSSAG00000071171, met, LOC106611249, ENSSSAG00000072036, LOC106568558, fer, LOC106581868, LOC106613678, ENSSSAG00000073705, ephb2b, yes1, LOC106568339, LOC106565894, ENSSSAG00000074963, LOC106581140, LOC106613008, LOC106565074, ENSSSAG00000076537, syk, ENSSSAG00000076683, LOC106563561, spryd3, fgfr1a, yrk, ptk7b, LOC106584018, ENSSSAG00000079272, ENSSSAG00000079476, LOC106613452, LOC106584319, ENSSSAG00000080300, ENSSSAG00000080433, LOC106599373, ENSSSAG00000081058, LOC100286690, LOC106600441, ENSSSAG00000081199, LOC106582868, LOC106572237, ENSSSAG00000000056, ENSSSAG00000000183, LOC123723933, ENSSSAG00000001786, ENSSSAG00000001989, ENSSSAG00000003677, dusp6, ptpn11a, ENSSSAG00000004702, ENSSSAG00000005055, ENSSSAG00000005078, cdc25b, LOC106563492, LOC106611914, tpte, LOC106563618, zgc:77752, dusp5, LOC106570261, ptprnb, LOC106573944, dusp12, ENSSSAG00000008056, ENSSSAG00000008073, LOC106611157, cdc25d, LOC106570353, ENSSSAG00000008913, ptpmt1, LOC106588968, ENSSSAG00000009645, ENSSSAG00000015321, ENSSSAG00000015414, tp4a1, ENSSSAG00000019360, ENSSSAG00000025159, LOC106564480, ENSSSAG00000032658, LOC106596771, LOC106571910, LOC106604105, ptpn6, ENSSSAG00000039480, ENSSSAG00000039703, ENSSSAG00000039959, ptpn2b, ENSSSAG00000040953, LOC106583664, ENSSSAG00000042644, ptpn3, ENSSSAG00000043008, ENSSSAG00000043011, LOC106613592, ptpn9a, ptpn1, LOC106594265, LOC106565195, ENSSSAG00000044544, LOC106566750, ENSSSAG00000045049, tp4a2, LOC106588628, LOC106586301, LOC106592985, ENSSSAG00000046964, ENSSSAG00000047466, LOC106573036, LOC106570418, ptprfa, ENSSSAG00000050429, LOC106583412, LOC106608333, LOC106588828, LOC106573126, LOC106582393, LOC106574644, ptpn13, LOC106581009, LOC106609210, ENSSSAG00000055810, LOC106585478, LOC106578615, ENSSSAG00000056177, LOC106582631, ENSSSAG00000057370, ENSSSAG00000057408, cdkn3, ENSSSAG00000059717, ENSSSAG00000060654, ptp4a2a, LOC106604982, ENSSSAG00000062460, dnajc6, LOC106580311, LOC106575192, ptprn2, dusp10, LOC100380677, ENSSSAG00000065375, LOC106584181, ENSSSAG00000065846, LOC106585187, LOC106568821, ptprc, LOC106565854, LOC106565046, ENSSSAG00000067788, ptprub, ENSSSAG00000068985, ENSSSAG00000069116, LOC106611700, LOC106589035, ENSSSAG00000070984, ptprk, LOC106576571, LOC106565330, LOC106605337, ENSSSAG00000073257, LOC106576082, dusp23b, ENSSSAG00000074351, LOC106580574, LOC106561046, ENSSSAG00000075016, ENSSSAG00000075166, LOC106571353, LOC106582506, ENSSSAG00000075411, LOC106561044, LOC106583528, ptn7, ENSSSAG00000075911, LOC106584991, LOC106583020, LOC106599468, ENSSSAG00000077732, ENSSSAG00000077739, LOC106574264, ENSSSAG00000078722, LOC106579950, LOC106584593, si:ch211-203d1.3, ENSSSAG00000079265, LOC106568203, ptprz1a, LOC106565282, ENSSSAG00000080324, ENSSSAG00000080504, ENSSSAG00000081120, LOC106581522, LOC106613355, tpst2, LOC100380857, LOC106583007, LOC106586332

Subsystem: Protein modification